D-tagatose 6-phosphate degradation in Caloramator proteoclasticus DSM 10124

Class: Carbohydrate metabolism. Proteins placed by automatic annotation (unreviewed entries).

Sub-pathway: D-glyceraldehyde 3-phosphate and glycerone phosphate from D-tagatose 6-phosphate
Step 1 of 2: tagatose-6-phosphate kinase (EC 2.7.1.144). Genes: SAMN02746091_01461 (A0A1M4XP89)
  D-tagatofuranose 6-phosphate + ATP = D-tagatofuranose 1,6-bisphosphate + ADP + H(+) [RHEA:12420]
